S-adenosyl-L-methionine biosynthesis in Sphingobium xenophagum

Class: Amino-acid biosynthesis. Proteins placed by automatic annotation (unreviewed entries).

Other members. Genes: MBESOW_P1671 (A0A401J196)
